2-deoxy-D-ribose 1-phosphate degradation in Alkalithermobacter paradoxus

Class: Carbohydrate degradation. Proteins placed by automatic annotation (unreviewed entries).

Sub-pathway: D-glyceraldehyde 3-phosphate and acetaldehyde from 2-deoxy-alpha-D-ribose 1-phosphate
Step 2 of 2: deoxyribose-phosphate aldolase (EC 4.1.2.4). Genes: deoC (CLOTH_01240, A0A1V4IA20)
  2-deoxy-D-ribose 5-phosphate = D-glyceraldehyde 3-phosphate + acetaldehyde [RHEA:12821]
